Pathway: Pinene, camphor and geraniol degradation - Leadbetterella byssophila
KEGG pathway lby00907
Organism: Leadbetterella byssophila (Prokaryotes > Bacteria > Bacteroidota > Leadbetterella)
The steps and any description are KEGG's general ones. This genome's genes are matched to them by orthology.
Class: Metabolism > Metabolism of terpenoids and polyketides

## Reactions
  3-Hydroxy-3-(4-methylpent-3-en-1-yl)glutaryl-CoA => 7-Methyl-3-oxo-6-octenoyl-CoA. 3-Hydroxy-3-(4-methylpent-3-en-1-yl)glutaryl-CoA <=> 7-Methyl-3-oxo-6-octenoyl-CoA + Acetate (R08090, EC 4.1.3.4). Catalysed by hydroxymethylglutaryl-CoA lyase: Lbys_2972.
  7-Methyl-3-oxo-6-octenoyl-CoA => 5-Methylhex-4-enoyl-CoA. 7-Methyl-3-oxo-6-octenoyl-CoA + CoA <=> 5-Methylhex-4-enoyl-CoA + Acetyl-CoA (R08091, EC 2.3.1.16). Catalysed by acetyl-CoA acyltransferase: Lbys_2828.
  5-Methyl-3-oxo-4-hexenoyl-CoA => 3-Methylcrotonyl-CoA. 5-Methyl-3-oxo-4-hexenoyl-CoA + CoA <=> 3-Methylcrotonyl-CoA + Acetyl-CoA (R08095, EC 2.3.1.16). Catalysed by acetyl-CoA acyltransferase: Lbys_2828.
